Organism: Setaria viridis. Proteins placed by automatic annotation (unreviewed entries).

Member: molybdopterin synthase sulfurtransferase (EC 2.8.1.11); molybdopterin-synthase adenylyltransferase (EC 2.7.7.80). Genes: MOCS3 (SEVIR_4G056000v2, A0A4U6V7V7)
  [molybdopterin-synthase sulfur-carrier protein]-C-terminal Gly-Gly-AMP + S-sulfanyl-L-cysteinyl-[cysteine desulfurase] + AH2 = [molybdopterin-synthase sulfur-carrier protein]-C-terminal-Gly-aminoethanethioate + L-cysteinyl-[cysteine desulfurase] + A + AMP + 2 H(+) [RHEA:48612]
  [molybdopterin-synthase sulfur-carrier protein]-C-terminal Gly-Gly + ATP + H(+) = [molybdopterin-synthase sulfur-carrier protein]-C-terminal Gly-Gly-AMP + diphosphate [RHEA:43616]
Member: tRNA carboxymethyluridine synthase (EC 2.3.1.311). Genes: SEVIR_7G151900v2 (A0A4U6TQB4)
  uridine(34) in tRNA + acetyl-CoA + S-adenosyl-L-methionine + H2O = 5-(carboxymethyl)uridine(34) in tRNA + 5'-deoxyadenosine + L-methionine + CoA + 2 H(+) [RHEA:61020]
Other members. Genes: SEVIR_9G072500v2 (A0A4U6SR81), SEVIR_9G170000v2 (A0A4U6SWS2), SEVIR_9G505600v2 (A0A4U6T723), SEVIR_9G449400v2 (A0A4U6T8X9), SEVIR_4G212900v2 (A0A4U6V2Z3), SEVIR_3G387900v2 (A0A4U6VM41), SEVIR_2G320500v2 (A0A4U6VYM3), NCS6 (SEVIR_1G336200v2, A0A4V6DDG2)

Pathway: 5-methoxycarbonylmethyl-2-thiouridine-tRNA biosynthesis (trna modification) in Setaria viridis.
